A KEGG organism pathway
Organism: Burkholderia savannae (Prokaryotes > Bacteria > Betaproteobacteria > Burkholderia)
Derived from the reference map by orthology, which does not show that the pathway is active here.

[Genes]
* rpoB (WS86_02050): DNA-directed RNA polymerase subunit beta [K03043; EC 2.7.7.6]
* WS86_02055: DNA-directed RNA polymerase subunit beta' [K03046; EC 2.7.7.6]
* WS86_02220: DNA-directed RNA polymerase subunit alpha [K03040; EC 2.7.7.6]
* WS86_05495: DNA-directed RNA polymerase subunit omega [K03060; EC 2.7.7.6]

The pathway described above: RNA polymerase - Burkholderia savannae
KEGG pathway bsav03020
Class: Genetic Information Processing > Transcription
